Sulfur metabolism in Cairina moschata

Class: Energy metabolism. Proteins placed by automatic annotation (unreviewed entries).

Member: sulfite oxidase (EC 1.8.3.1). Genes: ENSCMMG00000008558.1 (A0A8C3BYV6)
  sulfite + O2 + H2O = sulfate + H2O2 [RHEA:24600]
